Cell wall organisation > cell wall proteins > expansin activities > alpha-class expansin
Cucumis sativus L., MapMan bin assignment (PLAZA 5.0)

Identifier: 21.4.2.1
Parent bin: Cell wall organisation > cell wall proteins > expansin activities

Genes assigned to this bin (21):
CsaV3_7G002110, CsaV3_5G020530, CsaV3_3G006250, CsaV3_5G008160, CsaV3_5G010900, CsaV3_4G008730, CsaV3_6G002280, CsaV3_4G025050, CsaV3_5G032870, CsaV3_1G002420, CsaV3_2G010600, CsaV3_6G014040, CsaV3_2G024320, CsaV3_5G026750, CsaV3_5G003400, CsaV3_3G003460, CsaV3_1G005610, CsaV3_1G034310, CsaV3_5G038140, CsaV3_6G016770, CsaV3_6G040140
